Organism: Listeria monocytogenes 10403S. Proteins placed by automatic annotation (unreviewed entries).

Member: coproporphyrinogen III oxidase (coproporphyrin-forming) (EC 1.3.3.15). Genes: LMRG_02308 (A0A0H3GIW6)
  coproporphyrinogen III + 3 O2 = coproporphyrin III + 3 H2O2 [RHEA:43436]
Member: coproporphyrin ferrochelatase (EC 4.99.1.9). Genes: cpfC (LMRG_01621, A0A0H3GI94)
  Fe-coproporphyrin III + 2 H(+) = coproporphyrin III + Fe(2+) [RHEA:49572]

Pathway: protoheme biosynthesis (porphyrin-containing compound metabolism) in Listeria monocytogenes 10403S.
